Organism: Thalassovita gelatinovora. Proteins placed by automatic annotation (unreviewed entries).

Sub-pathway: 5-phospho-alpha-D-ribose 1-diphosphate from D-ribose 5-phosphate (route I)
Step 1 of 1: ribose-phosphate diphosphokinase (EC 2.7.6.1). Genes: prs (TG4357_01280, A0A0N7LUU1)
  D-ribose 5-phosphate + ATP = 5-phospho-alpha-D-ribose 1-diphosphate + AMP + H(+) [RHEA:15609]

Sub-pathway: 5-phospho-alpha-D-ribose 1-diphosphate from D-ribose 5-phosphate (route II)
Step 3 of 3: ribose 1,5-bisphosphate phosphokinase (EC 2.7.4.23). Genes: phnN (TG4357_01506, A0A0P1FY63)
  alpha-D-ribose 1,5-bisphosphate + ATP = 5-phospho-alpha-D-ribose 1-diphosphate + ADP [RHEA:20109]

Not placed at a step:
Member: phosphopentomutase (EC 5.4.2.7). Genes: deoB (TG4357_01007, A0A0P1F7K5)
  2-deoxy-alpha-D-ribose 1-phosphate = 2-deoxy-D-ribose 5-phosphate [RHEA:27658]
  alpha-D-ribose 1-phosphate = D-ribose 5-phosphate [RHEA:18793]

Pathway: 5-phospho-alpha-D-ribose 1-diphosphate biosynthesis (metabolic intermediate biosynthesis) in Thalassovita gelatinovora.
